MapMan bin: Nutrient uptake > metal homeostasis > copper
Species: Brassica rapa
Database: MapMan bin assignment (PLAZA 5.0)
Identifier: 25.4.3
Parent bin: Nutrient uptake > metal homeostasis
Child terms with annotated genes: Nutrient uptake > metal homeostasis > copper > regulation (20); Nutrient uptake > metal homeostasis > copper > uptake transport (17)

Nutrient uptake > metal homeostasis > copper > regulation (20):
BraA09t40440Z, BraA07t29982Z, BraA04t18601Z, BraA05t19212Z, BraA04t16069Z, BraA07t31316Z, BraA07t28661Z, BraA04t16070Z, BraA05t20642Z, BraA09t40442Z, BraA07t29983Z, BraA07t28662Z, BraA09t40441Z, BraA04t16068Z, BraA02t05471Z, BraA10t44145Z, BraA02t06771Z, BraA08t32123Z, BraA04t16063Z, BraA03t09530Z

Nutrient uptake > metal homeostasis > copper > uptake transport (17):
- BraA03t10329Z
- BraA10t43728Z
- BraA02t04822Z
- BraA10t43730Z
- BraA06t25144Z
- BraA05t19774Z
- BraA10t44014Z
- BraA04t16113Z
- BraA05t22648Z
- BraA02t05805Z
- BraA02t05806Z
- BraA03t10493Z
- BraA09t40375Z
- BraA07t29950Z
- BraA03t09550Z
- BraA03t10492Z
- BraA02t05586Z
